Organism: Brachypodium distachyon
Source: MapMan bin assignment (PLAZA 5.0)

Transport protein (2):
- LOC100825467 (ABC transporter B family member 25, mitochondrial)
- LOC100830969 (ABC transporter B family member 25, mitochondrial)

Sulfhydryl oxidase (1):
LOC100823102

MapMan bin: Coenzyme metabolism > iron-sulfur cluster assembly machinery > mitochondrial ISC system > export machinery
Identifier: 7.11.2.3
Parent bin: Coenzyme metabolism > iron-sulfur cluster assembly machinery > mitochondrial ISC system
Child terms with annotated genes: Coenzyme metabolism > iron-sulfur cluster assembly machinery > mitochondrial ISC system > export machinery > transport protein (ATM) (2); Coenzyme metabolism > iron-sulfur cluster assembly machinery > mitochondrial ISC system > export machinery > sulfhydryl oxidase (ERV1) (1)
